Pathway: Tryptophan metabolism - Malurus melanocephalus (red-backed fairy wren)
KEGG pathway mmea00380
Organism: Malurus melanocephalus (red-backed fairy wren) (Eukaryotes > Animals > Birds > Passeriformes)
The steps and any description are KEGG's general ones. This genome's genes are matched to them by orthology.
Class: Metabolism > Amino acid metabolism

Tryptophan metabolism, tryptophan => kynurenine => 2-aminomuconate (module M00038, complete in this genome):
1) L-Tryptophan => L-Formylkynurenine. L-Tryptophan + Oxygen <=> L-Formylkynurenine (R00678, EC 1.13.11.11, 1.13.11.52). Catalysed by tryptophan 2,3-dioxygenase: TDO2 (130579205); indoleamine 2,3-dioxygenase: IDO2 (130586945).
2) L-Formylkynurenine => L-Kynurenine. L-Formylkynurenine + H2O <=> Formate + L-Kynurenine (R01959, EC 3.5.1.9). Catalysed by arylformamidase: AFMID (130582024).
3) L-Kynurenine => 3-Hydroxy-L-kynurenine. L-Kynurenine + Oxygen + NADPH + H+ <=> 3-Hydroxy-L-kynurenine + NADP+ + H2O (R01960, EC 1.14.13.9). Catalysed by kynurenine 3-monooxygenase: KMO (130588863).
4) 3-Hydroxy-L-kynurenine => 3-Hydroxyanthranilate. 3-Hydroxy-L-kynurenine + H2O <=> 3-Hydroxyanthranilate + L-Alanine (R02668, EC 3.7.1.3). Catalysed by kynureninase: KYNU (130577108).
5) 3-Hydroxyanthranilate => 2-Amino-3-carboxymuconate semialdehyde. 3-Hydroxyanthranilate + Oxygen <=> 2-Amino-3-carboxymuconate semialdehyde (R02665, EC 1.13.11.6). Catalysed by 3-hydroxyanthranilate 3,4-dioxygenase: HAAO (130574441).
6) 2-Amino-3-carboxymuconate semialdehyde => 2-Aminomuconate semialdehyde. 2-Amino-3-carboxymuconate semialdehyde <=> 2-Aminomuconate semialdehyde + CO2 (R04323, EC 4.1.1.45). Catalysed by aminocarboxymuconate-semialdehyde decarboxylase: ACMSD (130573808).
7) 2-Aminomuconate semialdehyde => 2-Aminomuconate. 2-Aminomuconate semialdehyde + NAD+ + H2O <=> 2-Aminomuconate + H+ + NADH (R03889, EC 1.2.1.32). Catalysed by aminomuconate-semialdehyde dehydrogenase: ALDH8A1 (130572606).

Melatonin biosynthesis, animals, tryptophan => serotonin => melatonin (module M00037, complete in this genome):
1) L-Tryptophan => 5-Hydroxy-L-tryptophan. Tetrahydrobiopterin + L-Tryptophan + Oxygen <=> 5-Hydroxy-L-tryptophan + Dihydrobiopterin + H2O (R01814, EC 1.14.16.4). Catalysed by tryptophan 5-monooxygenase: TPH2 (130580424), TPH1 (130575401).
2) 5-Hydroxy-L-tryptophan => Serotonin. 5-Hydroxy-L-tryptophan <=> Serotonin + CO2 (R02701, EC 4.1.1.28). Catalysed by aromatic-L-amino-acid/L-tryptophan decarboxylase: DDC (130576403).
3) Serotonin => N-Acetylserotonin. Acetyl-CoA + Serotonin <=> CoA + N-Acetylserotonin (R02911, EC 2.3.1.87). Catalysed by arylalkylamine N-acetyltransferase: AANAT (130581058).
4) N-Acetylserotonin => Melatonin. S-Adenosyl-L-methionine + N-Acetylserotonin <=> S-Adenosyl-L-homocysteine + Melatonin (R03130, EC 2.1.1.4). Catalysed by acetylserotonin O-methyltransferase: ASMT (130577912).

Further reactions:
  L-Tryptophan => Tryptamine. L-Tryptophan <=> Tryptamine + CO2 (R00685, EC 4.1.1.105, 4.1.1.28). Catalysed by aromatic-L-amino-acid/L-tryptophan decarboxylase: DDC.
  3-Hydroxyanthranilate => Cinnavalininate. 2 3-Hydroxyanthranilate + 4 Oxygen <=> Cinnavalininate + 2 Superoxide + 2 Hydrogen peroxide + 2 H+ (R02670, EC 1.11.1.6). Catalysed by catalase: CAT (130580093).
  Indole-3-acetaldehyde => Indole-3-acetate. Indole-3-acetaldehyde + NAD+ + H2O <=> Indole-3-acetate + NADH + H+ (R02678, EC 1.2.1.3). Catalysed by aldehyde dehydrogenase (NAD+): ALDH2 (130580492), ALDH16A1 (130586916), ALDH3A2 (130576933); aldehyde dehydrogenase family 9 member A1: ALDH9A1 (130583591); aldehyde dehydrogenase family 7 member A1: ALDH7A1 (130574509).
  L-Tryptophan => Indolepyruvate. L-Tryptophan + H2O + Oxygen <=> Indolepyruvate + Ammonia + Hydrogen peroxide (R00677, EC 1.4.3.2). Catalysed by L-amino-acid oxidase: IL4I1 (130586394).
  L-Formylkynurenine => Formylanthranilate. L-Formylkynurenine + H2O <=> Formylanthranilate + L-Alanine (R03936, EC 3.7.1.3). Catalysed by kynureninase: KYNU.
  Formylanthranilate => Anthranilate. Formylanthranilate + H2O <=> Formate + Anthranilate (R00988, EC 3.5.1.9). Catalysed by arylformamidase: AFMID.
  L-Kynurenine => Anthranilate. L-Kynurenine + H2O <=> Anthranilate + L-Alanine (R00987, EC 3.7.1.3). Catalysed by kynureninase: KYNU.
  L-Kynurenine => 4-(2-Aminophenyl)-2,4-dioxobutanoate. L-Kynurenine + 2-Oxoglutarate <=> 4-(2-Aminophenyl)-2,4-dioxobutanoate + L-Glutamate (R01956, EC 2.6.1.7). Catalysed by kynurenine---oxoglutarate transaminase / cysteine-S-conjugate beta-lyase / glutamine---phenylpyruvate transaminase: KYAT3 (130578321); kynurenine/2-aminoadipate aminotransferase: AADAT (130580434).
  3-Hydroxy-L-kynurenine => 4-(2-Amino-3-hydroxyphenyl)-2,4-dioxobutanoate. 3-Hydroxy-L-kynurenine + 2-Oxoglutarate <=> 4-(2-Amino-3-hydroxyphenyl)-2,4-dioxobutanoate + L-Glutamate (R04171, EC 2.6.1.7). Catalysed by kynurenine---oxoglutarate transaminase / cysteine-S-conjugate beta-lyase / glutamine---phenylpyruvate transaminase: KYAT3; kynurenine/2-aminoadipate aminotransferase: AADAT.
  3-Hydroxykynurenamine => 4,8-Dihydroxyquinoline. 3-Hydroxykynurenamine + Oxygen <=> 4,8-Dihydroxyquinoline + Ammonia + Hydrogen peroxide (R04907, EC 1.4.3.4). Catalysed by monoamine oxidase: 130584568, 130584569.
  2-Oxoadipate => Glutaryl-CoA. 2-Oxoadipate + CoA + NAD+ <=> Glutaryl-CoA + CO2 + NADH + H+ (R01933, EC 1.2.1.-). Catalysed by dihydrolipoyl dehydrogenase: 130575847; 2-oxoglutarate dehydrogenase E2 component (dihydrolipoamide succinyltransferase): DLST (130577923); 2-oxoadipate dehydrogenase E1 component: DHTKD1 (130585392).
  Glutaryl-CoA => Crotonoyl-CoA. Glutaryl-CoA + Electron-transferring flavoprotein <=> Crotonoyl-CoA + Reduced electron-transferring flavoprotein + CO2 (R02488, EC 1.3.8.6). Catalysed by glutaryl-CoA dehydrogenase: GCDH (130588363).
  Crotonoyl-CoA => (S)-3-Hydroxybutanoyl-CoA. (S)-3-Hydroxybutanoyl-CoA <=> Crotonoyl-CoA + H2O (R03026, EC 4.2.1.17). Catalysed by enoyl-CoA hydratase: ECHS1 (130585745); enoyl-CoA hydratase / 3-hydroxyacyl-CoA dehydrogenase / 3,2-trans-enoyl-CoA isomerase: EHHADH (130581492); enoyl-CoA hydratase / long-chain 3-hydroxyacyl-CoA dehydrogenase: HADHA (130586203).
  (S)-3-Hydroxybutanoyl-CoA => Acetoacetyl-CoA. (S)-3-Hydroxybutanoyl-CoA + NAD+ <=> Acetoacetyl-CoA + NADH + H+ (R01975, EC 1.1.1.35). Catalysed by 3-hydroxyacyl-CoA dehydrogenase: HADH (130581144); enoyl-CoA hydratase / 3-hydroxyacyl-CoA dehydrogenase / 3,2-trans-enoyl-CoA isomerase: EHHADH.
  Acetoacetyl-CoA => Acetyl-CoA. 2 Acetyl-CoA <=> CoA + Acetoacetyl-CoA (R00238, EC 2.3.1.9). Catalysed by acetyl-CoA C-acetyltransferase: ACAT1 (130577266), ACAT2 (130572616).
  5-Hydroxy-L-tryptophan => 5-Hydroxy-N-formylkynurenine. 5-Hydroxy-L-tryptophan + Oxygen <=> 5-Hydroxy-N-formylkynurenine (R02702, EC 1.13.11.52). Catalysed by indoleamine 2,3-dioxygenase: IDO2.
  5-Hydroxy-N-formylkynurenine => 5-Hydroxykynurenine. 5-Hydroxy-N-formylkynurenine + H2O <=> 5-Hydroxykynurenine + Formate (R04911, EC 3.5.1.9). Catalysed by arylformamidase: AFMID.
  5-Hydroxykynurenine => 5-Hydroxykynurenamine. 5-Hydroxykynurenamine + CO2 <=> 5-Hydroxykynurenine (R04909, EC 4.1.1.28). Catalysed by aromatic-L-amino-acid/L-tryptophan decarboxylase: DDC.
  5-Hydroxykynurenamine => 4,6-Dihydroxyquinoline. 5-Hydroxykynurenamine + H2O + Oxygen <=> 4,6-Dihydroxyquinoline + Ammonia + Hydrogen peroxide + H2O (R04908, EC 1.4.3.4). Catalysed by monoamine oxidase: 130584568, 130584569.
  Serotonin => 5-Hydroxyindoleacetaldehyde. Serotonin + H2O + Oxygen <=> 5-Hydroxyindoleacetaldehyde + Ammonia + Hydrogen peroxide (R02908, EC 1.4.3.4). Catalysed by monoamine oxidase: 130584568, 130584569.
  5-Hydroxyindoleacetaldehyde => 5-Hydroxyindoleacetate. 5-Hydroxyindoleacetaldehyde + NAD+ + H2O <=> 5-Hydroxyindoleacetate + H+ + NADH (R04903, EC 1.2.1.3). Catalysed by aldehyde dehydrogenase (NAD+): ALDH2, ALDH16A1, ALDH3A2; aldehyde dehydrogenase family 9 member A1: ALDH9A1; aldehyde dehydrogenase family 7 member A1: ALDH7A1.
  5-Hydroxyindoleacetate => 5-Methoxyindoleacetate. S-Adenosyl-L-methionine + 5-Hydroxyindoleacetate <=> S-Adenosyl-L-homocysteine + 5-Methoxyindoleacetate (R04905, EC 2.1.1.4). Catalysed by acetylserotonin O-methyltransferase: ASMT.
  5-Hydroxyindoleacetaldehyde => 5-Hydroxyindoleacetate. 5-Hydroxyindoleacetaldehyde + Oxygen + H2O <=> 5-Hydroxyindoleacetate + Hydrogen peroxide (R04904, EC 1.2.3.1). Catalysed by aldehyde oxidase: AOX1 (130579149).
  Serotonin => Formyl-5-hydroxykynurenamine. Serotonin + Oxygen <=> Formyl-5-hydroxykynurenamine (R02909, EC 1.13.11.52). Catalysed by indoleamine 2,3-dioxygenase: IDO2.
  Melatonin => Formyl-N-acetyl-5-methoxykynurenamine. Melatonin + Oxygen <=> Formyl-N-acetyl-5-methoxykynurenamine (R03628, EC 1.13.11.52). Catalysed by indoleamine 2,3-dioxygenase: IDO2.
  Melatonin => 6-Hydroxymelatonin. Melatonin + [Reduced NADPH---hemoprotein reductase] + Oxygen <=> 6-Hydroxymelatonin + [Oxidized NADPH---hemoprotein reductase] + H2O (R03629, EC 1.14.14.1). Catalysed by cytochrome P450 family 1 subfamily B1: 130588841.
  Tryptamine => Indole-3-acetaldehyde. Tryptamine + H2O + Oxygen <=> Indole-3-acetaldehyde + Ammonia + Hydrogen peroxide (R02173, EC 1.4.3.22, 1.4.3.4). Catalysed by monoamine oxidase: 130584568, 130584569; diamine oxidase: AOC1 (130574567).

Modules complete in this genome:
  Melatonin biosynthesis, animals, tryptophan => serotonin => melatonin (M00037)
  Tryptophan metabolism, tryptophan => kynurenine => 2-aminomuconate (M00038)
